FAD biosynthesis in Chitinophaga polysaccharea

Class: Cofactor biosynthesis. Proteins placed by automatic annotation (unreviewed entries).

Sub-pathway: FAD from FMN
Step 1 of 1: FAD synthase (EC 2.7.7.2); riboflavin kinase (EC 2.7.1.26). Genes: FHW36_10761 (A0A561PGA2)
  FMN + ATP + H(+) = FAD + diphosphate [RHEA:17237]
  riboflavin + ATP = FMN + ADP + H(+) [RHEA:14357]
